Organism: Vibrio agarilyticus. Proteins placed by automatic annotation (unreviewed entries).

Member: enoyl-CoA hydratase (EC 4.2.1.17); 3-hydroxyacyl-CoA dehydrogenase (EC 1.1.1.35); 3-hydroxybutyryl-CoA epimerase (EC 5.1.2.3). Genes: fadJ (HGP28_10230, A0A7X8YGQ8)
  a (3S)-3-hydroxyacyl-CoA = a (2E)-enoyl-CoA + H2O [RHEA:16105]
  a (3S)-3-hydroxyacyl-CoA + NAD(+) = a 3-oxoacyl-CoA + NADH + H(+) [RHEA:22432]
  a 4-saturated-(3S)-3-hydroxyacyl-CoA = a (3E)-enoyl-CoA + H2O [RHEA:20724]
  (3S)-3-hydroxybutanoyl-CoA = (3R)-3-hydroxybutanoyl-CoA [RHEA:21760]
Member: long-chain-acyl-CoA dehydrogenase (EC 1.3.8.8); medium-chain acyl-CoA dehydrogenase (EC 1.3.8.7). Genes: HGP28_00600 (A0A7X8TMP4), HGP28_09790 (A0A7X8YH82)
  a long-chain 2,3-saturated fatty acyl-CoA + oxidized [electron-transfer flavoprotein] + H(+) = a long-chain (2E)-enoyl-CoA + reduced [electron-transfer flavoprotein] [RHEA:17721]
  a medium-chain 2,3-saturated fatty acyl-CoA + oxidized [electron-transfer flavoprotein] + H(+) = a medium-chain (2E)-enoyl-CoA + reduced [electron-transfer flavoprotein] [RHEA:14477]
Member: 3-hydroxyacyl-CoA dehydrogenase (EC 1.1.1.35). Genes: fadB (HGP28_15610, A0A7X8YI80)
  a (3S)-3-hydroxyacyl-CoA + NAD(+) = a 3-oxoacyl-CoA + NADH + H(+) [RHEA:22432]

Pathway: fatty acid beta-oxidation (lipid metabolism) in Vibrio agarilyticus.
